Aminobenzoate degradation - Providencia rettgeri
KEGG pathway prg00627
Organism: Providencia rettgeri (Prokaryotes > Bacteria > Enterobacteria > Providencia)
Genes are placed on KEGG's reference pathway by orthology. The organism may not use every step.
Class: Metabolism > Xenobiotics biodegradation and metabolism

## Reactions
* Anthraniloyl-CoA => 2-Amino-5-oxocyclohex-1-enecarbonyl-CoA. Anthraniloyl-CoA + Oxygen + 2 NADH + 2 H+ <=> 2-Amino-5-oxocyclohex-1-enecarbonyl-CoA + H2O + 2 NAD+ (R03998, EC 1.14.13.40). Catalysed by anthraniloyl-CoA monooxygenase: namA_1 (RB151_004980).
* Anthraniloyl-CoA => 2-Amino-5-oxocyclohex-1-enecarbonyl-CoA. Anthraniloyl-CoA + Oxygen + 2 NADPH + 2 H+ <=> 2-Amino-5-oxocyclohex-1-enecarbonyl-CoA + H2O + 2 NADP+ (R03999, EC 1.14.13.40). Catalysed by anthraniloyl-CoA monooxygenase: namA_1.
* Benzoyl phosphate => Benzoate. Benzoyl phosphate + H2O <=> Benzoate + Orthophosphate (R01421, EC 3.6.1.7). Catalysed by acylphosphatase: yccX (RB151_013610).
* 4-Hydroxyphenylglyoxylate => 4-Hydroxybenzaldehyde. 4-Hydroxyphenylglyoxylate <=> 4-Hydroxybenzaldehyde + CO2 (R02672, EC 4.1.1.7). Catalysed by benzoylformate decarboxylase: mdlC (RB151_034690).
* alpha-Oxo-benzeneacetic acid => Benzaldehyde. alpha-Oxo-benzeneacetic acid <=> Benzaldehyde + CO2 (R01764, EC 4.1.1.7). Catalysed by benzoylformate decarboxylase: mdlC.
* Phenol => 4-Hydroxybenzoate. 4-Hydroxybenzoate <=> Phenol + CO2 (R01238, EC 4.1.1.61). Catalysed by flavin prenyltransferase: ubiX (RB151_026890).
* Crotonoyl-CoA => (S)-3-Hydroxybutanoyl-CoA. (S)-3-Hydroxybutanoyl-CoA <=> Crotonoyl-CoA + H2O (R03026, EC 4.2.1.17). Catalysed by enoyl-CoA hydratase: paaF (RB151_002380).
* Benzonitrile => Benzoate. Benzonitrile + 2 H2O <=> Benzoate + Ammonia (R05591, EC 3.5.5.1). Catalysed by nitrilase: nitA (RB151_005010).

## Compounds on the reference map, across all species
Catechol; Anthranilate; Phenol; 4-Hydroxybenzoate; Benzoate; 2,3-Dihydroxybenzoate; 3,4-Dihydroxybenzoate; Benzaldehyde; Aniline; p-Benzoquinone; Benzoyl-CoA; Hydroquinone; 4-Aminobenzoate; 3-Hydroxyanthranilate; 4-Hydroxybenzaldehyde; 4-Hydroxy-3-methoxy-benzaldehyde; 4-Nitrophenol; Crotonoyl-CoA; 1,2,3-Trihydroxybenzene; (S)-3-Hydroxybutanoyl-CoA; Gallate; o-Methoxyphenol; (R)-Mandelate; (S)-Mandelate; 2-Aminophenol; alpha-Oxo-benzeneacetic acid; Phloroglucinol; 2-Maleylacetate; 4-Nitrocatechol; Anthraniloyl-CoA; 4-Hydroxyaniline; Hydroxylaminobenzene; Phenolic phosphate; Benzene-1,2,4-triol; 4-Hydroxybenzoyl-CoA; (S)-4-Hydroxymandelate; 4-Nitrophenyl phosphate; 4-Hydroxyphenylglyoxylate; 2-Pyrone-4,6-dicarboxylate; 2-Aminomuconate semialdehyde; (1E)-4-Oxobut-1-ene-1,2,4-tricarboxylate; 4-Carboxy-2-hydroxymuconate semialdehyde; 2-Amino-5-oxocyclohex-1-enecarbonyl-CoA; 3-O-Methylgallate; Benzoyl phosphate; Vanillyl alcohol; 4-Aminobenzenesulfonate; Terephthalate; Parathion; Aminoparathion; Paraoxon; Diethylthiophosphoric acid; Diethylphosphoric acid; Vanillate; 4-Carboxy-4'-sulfoazobenzene; 4-Sulfocatechol; 3-Sulfomuconate; 4-Sulfolactone; Dihydrophloroglucinol; Nitrobenzene; Nitrosobenzene; 2-Hydroxy-1,4-benzoquinone; (R)-Mandelamide; 1,4-Cyclohexanedione; Benzonitrile; Benzamide; Syringic acid; 3-Nitrophenol; 3-Hydroxyaminophenol; Aminohydroquinone; Phenylboronic acid; o-Nitrobenzoate; o-Hydroxylaminobenzoate; Cyclopropanecarboxylate; Cyclopropanecarboxyl-CoA; 3-Hydroxy-5-oxohexanoate; 3-Hydroxy-5-oxohexanoyl-CoA; Thiobenzamide; Thiobenzamide S-oxide; Thiobenzamide S,S-dioxide; 5-Carboxyvanillic acid; 4-Carboxy-2-hydroxy-6-methoxy-6-oxohexa-2,4-dienoate; 5,5'-Dehydrodivanillate; 2,2',3-Trihydroxy-3'-methoxy-5,5'-dicarboxybiphenyl; 4-[2-(5-Carboxy-2-hydroxy-3-methoxyphenyl)-2-oxoethylidene]-2-hydroxy-2-pentenedioate; 4-Aminocatechol

## Related pathways
* Benzoate degradation; Tryptophan metabolism
